# JAK-STAT signaling pathway - Felis catus (domestic cat)
KEGG pathway fca04630
Organism: Felis catus (domestic cat) (Eukaryotes > Animals > Mammals > Carnivora)
The steps and any description are KEGG's general ones. This genome's genes are matched to them by orthology.
Class: Environmental Information Processing > Signal transduction

The Janus kinase/signal transducers and activators of transcription (JAK/STAT) pathway is one of a handful of pleiotropic cascades used to transduce a multitude of signals for development and homeostasis in animals, from humans to flies. In mammals, the JAK/STAT pathway is the principal signaling mechanism for a wide array of cytokines and growth factors. Following the binding of cytokines to their cognate receptor, STATs are activated by members of the JAK family of tyrosine kinases. Once activated, they dimerize and translocate to the nucleus and modulate the expression of target genes. In addition to the activation of STATs, JAKs mediate the recruitment of other molecules such as the MAP kinases, PI3 kinase etc. These molecules process downstream signals via the Ras-Raf-MAP kinase and PI3 kinase pathways which results in the activation of additional transcription factors.

[Interactions and regulation (reference wiring, genes placed by orthology)]
- IL2 group (IL2, IL4, IL7, IL9, IL15, IL21, TSLP) activates the complex of IL2RA group (IL2RA, IL2RB, IL2RG, IL4R, IL7R, IL9R, IL15RA, IL21R, CRLF2) + JAK1/JAK3.
- The complex of IL2RA group + JAK1/JAK3 activates STAT1 group (STAT1, STAT3, STAT5A, STAT5B, STAT6) by phosphorylation.
- STAT1 group changes state to STAT1 group.
- STAT1 group induces expression of CISH, SOCS1 group (SOCS1, SOCS2, SOCS3, SOCS4, SOCS5, SOCS6, SOCS7), BCL2, BCL2L1, MCL1, PIM1, MYC, CCND1/CCND2/CCND3, CDKN1A, AOX2 and GFAP.
- CISH inhibits STAT1 group, STAT5A/STAT5B, STAT1/STAT3/STAT6, STAT3, STAT3/STAT4, STAT3/STAT5A/STAT5B, STAT1/STAT2 and STAT1/STAT3.
- STAT3 changes state to STAT3.
- STAT3 induces expression of CISH, SOCS1 group, BCL2, BCL2L1, MCL1, PIM1, MYC, CCND1/CCND2/CCND3, CDKN1A, AOX2 and GFAP.
- SOCS1 group inhibits JAK1/JAK3, JAK2, the complex of JAK1/JAK2 + TYK2, the complex of JAK1/JAK3 + TYK2, the complex of JAK2 + TYK2, the complex of JAK1 + TYK2 and JAK1/JAK2.
- JAK1/JAK3 activates PTPN11 and PIK3CD group (PIK3CD, PIK3CB, PIK3CA, PIK3R1, PIK3R3, PIK3R2) by phosphorylation.
- PIK3CD group indirectly activates AKT1/AKT3/AKT2.
- AKT1/AKT3/AKT2 indirectly activates MTOR.
- The complex of JAK1/JAK3 + TYK2 activates PTPN11 and PIK3CD group by phosphorylation.
- The complex of JAK1/JAK2 + TYK2 activates PTPN11 and PIK3CD group by phosphorylation.
- JAK2 activates PTPN11 and PIK3CD group by phosphorylation.
- The complex of JAK1 + TYK2 activates PTPN11 and PIK3CD group by phosphorylation.
- The complex of JAK2 + TYK2 activates PTPN11 and PIK3CD group by phosphorylation.
- JAK1/JAK2 activates PTPN11 and PIK3CD group by phosphorylation.
- STAT1/STAT3/STAT6 changes state to STAT1/STAT3/STAT6.
- STAT1/STAT3/STAT6 induces expression of CISH, SOCS1 group, BCL2, BCL2L1, MCL1, PIM1, MYC, CCND1/CCND2/CCND3, CDKN1A, AOX2 and GFAP.
- STAT5A/STAT5B changes state to STAT5A/STAT5B.
- STAT5A/STAT5B induces expression of CISH, SOCS1 group, BCL2, BCL2L1, MCL1, PIM1, MYC, CCND1/CCND2/CCND3, CDKN1A, AOX2 and GFAP.
- STAT1/STAT2 changes state to STAT1/STAT2.
- STAT1/STAT2 induces expression of CISH, SOCS1 group, BCL2, BCL2L1, MCL1, PIM1, MYC, CCND1/CCND2/CCND3, CDKN1A, AOX2 and GFAP.
- STAT3/STAT5A/STAT5B changes state to STAT3/STAT5A/STAT5B.
- STAT3/STAT5A/STAT5B induces expression of CISH, SOCS1 group, BCL2, BCL2L1, MCL1, PIM1, MYC, CCND1/CCND2/CCND3, CDKN1A, AOX2 and GFAP.
- STAT3/STAT4 changes state to STAT3/STAT4.
- STAT3/STAT4 induces expression of CISH, SOCS1 group, BCL2, BCL2L1, MCL1, PIM1, MYC, CCND1/CCND2/CCND3, CDKN1A, AOX2 and GFAP.
- STAT1/STAT3 changes state to STAT1/STAT3.
- STAT1/STAT3 induces expression of CISH, SOCS1 group, BCL2, BCL2L1, MCL1, PIM1, MYC, CCND1/CCND2/CCND3, CDKN1A, AOX2 and GFAP.
- STAT1/STAT3 changes state to STAT1/STAT3.
- STAT1/STAT3 induces expression of CISH, SOCS1 group, BCL2, BCL2L1, MCL1, PIM1, MYC, CCND1/CCND2/CCND3, CDKN1A, AOX2 and GFAP.
- PTPN2 inhibits JAK1/JAK3, JAK2, the complex of JAK1/JAK2 + TYK2, the complex of JAK1/JAK3 + TYK2, the complex of JAK2 + TYK2, the complex of JAK1 + TYK2 and JAK1/JAK2 by dephosphorylation.
- PTPN6 inhibits JAK1/JAK3, JAK2, the complex of JAK1/JAK2 + TYK2, the complex of JAK1/JAK3 + TYK2, the complex of JAK2 + TYK2, the complex of JAK1 + TYK2 and JAK1/JAK2 by dephosphorylation.
- STAM/STAM2 activates JAK1/JAK3, JAK2, the complex of JAK1/JAK2 + TYK2, the complex of JAK1/JAK3 + TYK2, the complex of JAK2 + TYK2, the complex of JAK1 + TYK2 and JAK1/JAK2.
- IL5/CSF2/111560806 [IL3] activates the complex of JAK2 + IL3RA group (IL3RA, IL5RA, CSF2RA, CSF2RB, 102901718 [CSF2RA]).
- The complex of JAK2 + IL3RA group activates STAT5A/STAT5B by phosphorylation.
- IL6 group (IL6, IL11, IL13, OSM, LIF, CNTF, CTF2, 101083642 [CTF1]) activates the complex of JAK1/JAK2 + IL4R group (IL4R, IL6R, IL6ST, IL11RA, IL13RA1, IL13RA2, IL27RA, OSMR, LIFR, CNTFR) + TYK2.
- The complex of JAK1/JAK2 + IL4R group + TYK2 activates STAT1/STAT3/STAT6 by phosphorylation.
- IL10 group (IL10, IL19, IL22, IL20, IL24) activates the complex of IL10RA group (IL10RA, IL10RB, IL20RA, IL20RB, IL22RA1, IL22RA2) + JAK1/JAK3 + TYK2.
- The complex of IL10RA group + JAK1/JAK3 + TYK2 activates STAT3 by phosphorylation.
- PTPN2 inhibits STAT1 group, STAT5A/STAT5B, STAT1/STAT3/STAT6, STAT3, STAT3/STAT4, STAT3/STAT5A/STAT5B, STAT1/STAT2 and STAT1/STAT3 by dephosphorylation.
- PIAS1 group (PIAS1, PIAS2, PIAS3, PIAS4) inhibits STAT1 group, STAT5A/STAT5B, STAT1/STAT3/STAT6, STAT3, STAT3/STAT4, STAT3/STAT5A/STAT5B, STAT1/STAT2 and STAT1/STAT3.
- IL12A/IL12B/IL23A activates the complex of JAK2 + IL12RB1/IL12RB2/IL23R + TYK2.
- The complex of JAK2 + IL12RB1/IL12RB2/IL23R + TYK2 activates STAT3/STAT4 by phosphorylation.
- EPO group (EPO, GH1, PRL, THPO, CSF3, LEP) activates the complex of JAK2 + EPOR group (EPOR, GHR, PRLR, MPL, CSF3R, LEPR).
- The complex of JAK2 + EPOR group activates STAT3/STAT5A/STAT5B by phosphorylation.
- IFNA8 group (IFNA8, IFNA7, IFNA5, IFNB1, IFNE, IFNK, IL-29, IFNL1, IFNW4, IFNW12, IFNW11, IFNW1, 101088440 [IFNA], 101081371 [IFNA], 111557596 [IFNA], 101091743 [IFNL2_3], 101091983 [IFNL2_3], 101088699 [IFNW]) activates the complex of JAK1 + IFNAR1 group (IFNAR1, IFNAR2, IFNLR1, IL10RB) + TYK2.
- The complex of JAK1 + IFNAR1 group + TYK2 activates STAT1/STAT2 by phosphorylation.
- EP300/CREBBP activates STAT1 group, STAT5A/STAT5B, STAT1/STAT3/STAT6, STAT3, STAT3/STAT4, STAT3/STAT5A/STAT5B, STAT1/STAT2 and STAT1/STAT3.
- FHL1 ubiquitinates STAT1 group, STAT5A/STAT5B, STAT1/STAT3/STAT6, STAT3, STAT3/STAT4, STAT3/STAT5A/STAT5B, STAT1/STAT2 and STAT1/STAT3.
- IFNG activates the complex of JAK1/JAK2 + IFNGR1/IFNGR2.
- The complex of JAK1/JAK2 + IFNGR1/IFNGR2 activates STAT1/STAT3 by phosphorylation.
- EGF/PDGFA/PDGFB activates the complex of JAK1/JAK2 + EGFR/PDGFRA/PDGFRB.
- The complex of JAK1/JAK2 + EGFR/PDGFRA/PDGFRB activates STAT1/STAT3 by phosphorylation.
- IRF9 binds STAT1/STAT2.
- The complex of GRB2 + PTPN11 activates SOS1/SOS2.
- SOS1/SOS2 activates HRAS.
- HRAS activates RAF1.

[Genes]
- IL2 (751114): interleukin-2 precursor [K05429]
- 111560806: interleukin-3-like [K04736]
- IL4 (751514): interleukin-4 precursor [K05430]
- IL5 (493803): interleukin-5 precursor [K05428]
- IL6 (493687): interleukin-6 precursor [K05405]
- IL7 (101084597): interleukin-7 isoform X1 [K05431]
- IL9 (101088458): interleukin-9 [K05432]
- IL10 (493683): interleukin-10 precursor [K05443]
- IL11 (101085086): interleukin-11 isoform X2 [K05417]
- IL12A (493741): interleukin-12 subunit alpha precursor [K05406]
- IL12B (768273): interleukin-12 subunit beta precursor [K05425]
- IL13 (101084678): interleukin-13 isoform X2 [K05435]
- IL15 (493682): interleukin-15 precursor [K05433]
- IL17D (101093070): interleukin-17D [K05492]
- IL19 (101090582): interleukin-19 [K05444]
- IL20 (101096130): interleukin-20 [K22667]
- IL21 (101087399): interleukin-21 [K05434]
- IL22 (101095184): interleukin-22 [K05445]
- IL23A (654423): interleukin-23 subunit alpha [K05426]
- IL24 (101095874): interleukin-24 [K22668]
- IFNA8 (493648): interferon alpha-8 precursor [K05414]
- IFNA7 (493653): interferon alpha precursor [K05414]
- 101088440: interferon alpha-2-like [K05414]
- 101081371: interferon alpha-like [K05414]
- IFNA5 (493840): LOW QUALITY PROTEIN: interferon alpha-5 [K05414]
- 111557596: interferon alpha-like [K05414]
- IFNB1 (493849): interferon beta precursor [K05415]
- IFNG (493965): interferon gamma precursor [K04687]
- IFNE (101086758): interferon epsilon [K05442]
- IFNK (101092553): interferon kappa [K05441]
- IL-29 (692347): interleukin 29 precursor [K05447]
- IFNL1 (101091490): interferon lambda-1 isoform X2 [K05447]
- 101091743: LOW QUALITY PROTEIN: interferon lambda-3-like [K22669]
- 101091983: interferon lambda-3-like [K22669]
- IFNW4 (751820): interferon omega 4 precursor [K05440]
- IFNW12 (751857): interferon omega 12 precursor [K05440]
- 101088699: LOW QUALITY PROTEIN: interferon omega-1-like [K05440]
- IFNW11 (751856): LOW QUALITY PROTEIN: interferon omega 11 [K05440]
- IFNW1 (105259601): LOW QUALITY PROTEIN: interferon omega-1-like [K05440]
- OSM (101094379): oncostatin-M isoform X1 [K05418]
- LIF (101090296): leukemia inhibitory factor [K05419]
- TSLP (101085857): thymic stromal lymphopoietin [K05436]
- 101083642: cardiotrophin-1 [K05422]
- CTF2 (101083389): cardiotrophin-2 [K24382]
- CSF2 (101094153): granulocyte-macrophage colony-stimulating factor precursor [K05427]
- CNTF (101097592): ciliary neurotrophic factor [K05420]
- CSF3 (493700): granulocyte colony-stimulating factor precursor [K05423]
- EPO (493801): erythropoietin precursor [K05437]
- GH1 (493931): somatotropin precursor [K05438]
- LEP (493838): leptin precursor [K05424]
- THPO (100302539): thrombopoietin precursor [K06854]
- PRL (751517): prolactin precursor [K05439]
- EGF (493978): pro-epidermal growth factor precursor [K04357]
- PDGFA (101087287): platelet-derived growth factor subunit A isoform X1 [K04359]
- PDGFB (100135774): platelet-derived growth factor subunit B isoform X4 [K17386]
- IL2RA (493953): interleukin-2 receptor subunit alpha precursor [K05068]
- IL2RB (101092622): interleukin-2 receptor subunit beta isoform X1 [K05069]
- IL2RG (101090239): cytokine receptor common subunit gamma [K05070]
- IL3RA (105261394): interleukin-3 receptor subunit alpha isoform X1 [K04737]
- IL4R (101096277): interleukin-4 receptor subunit alpha [K05071]
- IL5RA (101099031): interleukin-5 receptor subunit alpha isoform X1 [K05067]
- IL6R (101085689): interleukin-6 receptor subunit alpha isoform X1 [K05055]
- IL7R (101100697): interleukin-7 receptor subunit alpha [K05072]
- IL9R (101098275): interleukin-9 receptor isoform X1 [K05073]
- IL10RA (101087601): interleukin-10 receptor subunit alpha isoform X1 [K05134]
- IL10RB (101090038): interleukin-10 receptor subunit beta [K05135]
- IL11RA (101085930): interleukin-11 receptor subunit alpha isoform X5 [K05056]
- IL12RB1 (101093085): LOW QUALITY PROTEIN: interleukin-12 receptor subunit beta-1 [K05063]
- IL12RB2 (101088012): interleukin-12 receptor subunit beta-2 isoform X1 [K05064]
- IL13RA1 (101091351): interleukin-13 receptor subunit alpha-1 [K05076]
- IL13RA2 (101100114): interleukin-13 receptor subunit alpha-2 isoform X1 [K05077]
- IL15RA (101082243): interleukin-15 receptor subunit alpha isoform X1 [K05074]
- IL20RA (101086565): interleukin-20 receptor subunit alpha isoform X1 [K05136]
- IL20RB (101081159): interleukin-20 receptor subunit beta isoform X1 [K05137]
- IL21R (101096026): interleukin-21 receptor [K05075]
- IL22RA1 (101100741): interleukin-22 receptor subunit alpha-1 [K05138]
- IL22RA2 (101083429): interleukin-22 receptor subunit alpha-2 [K05139]
- IL23R (101087763): LOW QUALITY PROTEIN: interleukin-23 receptor [K05065]
- IL27RA (101089988): LOW QUALITY PROTEIN: interleukin-27 receptor subunit alpha [K19598]
- IL6ST (101089832): interleukin-6 receptor subunit beta isoform X1 [K05060]
- IFNAR1 (101092535): interferon alpha/beta receptor 1 [K05130]
- IFNAR2 (101090285): interferon alpha/beta receptor 2 [K05131]
- IFNGR1 (101086811): interferon gamma receptor 1 [K05132]
- IFNGR2 (101092286): interferon gamma receptor 2 isoform X1 [K05133]
- IFNLR1 (101097499): interferon lambda receptor 1 [K05140]
- OSMR (101096447): oncostatin-M-specific receptor subunit beta isoform X1 [K05057]
- LIFR (101097206): leukemia inhibitory factor receptor [K05058]
- CRLF2 (101100367): cytokine receptor-like factor 2 [K05078]
- CNTFR (101083719): ciliary neurotrophic factor receptor subunit alpha isoform X1 [K05059]
- CSF2RA (101100621): granulocyte-macrophage colony-stimulating factor receptor subunit alpha isoform X1 [K05066]
- 102901718: granulocyte-macrophage colony-stimulating factor receptor subunit alpha-like [K05066]
- CSF2RB (101091636): cytokine receptor common subunit beta [K04738]
- CSF3R (101089787): granulocyte colony-stimulating factor receptor isoform X1 [K05061]
- EPOR (101081364): LOW QUALITY PROTEIN: erythropoietin receptor [K05079]
- GHR (101093244): growth hormone receptor isoform X1 [K05080]
- LEPR (101085646): LOW QUALITY PROTEIN: leptin receptor [K05062]
- MPL (101097002): thrombopoietin receptor isoform X3 [K05082]
- PRLR (101101444): prolactin receptor [K05081]
- EGFR (100510799): epidermal growth factor receptor isoform X1 [K04361; EC 2.7.10.1]
- PDGFRA (101090765): platelet-derived growth factor receptor alpha [K04363; EC 2.7.10.1]
- PDGFRB (101084600): platelet-derived growth factor receptor beta isoform X1 [K05089; EC 2.7.10.1]
- JAK1 (101084377): tyrosine-protein kinase JAK1 [K11217; EC 2.7.10.2]
- JAK2 (101088959): tyrosine-protein kinase JAK2 isoform X2 [K04447; EC 2.7.10.2]
- JAK3 (101092339): tyrosine-protein kinase JAK3 [K11218; EC 2.7.10.2]
- TYK2 (101090171): non-receptor tyrosine-protein kinase TYK2 [K11219; EC 2.7.10.2]
- STAT1 (101084561): signal transducer and activator of transcription 1-alpha/beta [K11220]
- STAT2 (101099224): signal transducer and activator of transcription 2 isoform X1 [K11221]
- STAT3 (101095698): signal transducer and activator of transcription 3 isoform X1 [K04692]
- STAT4 (101080650): signal transducer and activator of transcription 4 isoform X6 [K11222]
- STAT5A (101090913): signal transducer and activator of transcription 5A isoform X1 [K11223]
- STAT5B (101090663): LOW QUALITY PROTEIN: signal transducer and activator of transcription 5B [K11224]
- STAT6 (101089873): signal transducer and activator of transcription 6 [K11225]
- CISH (101096550): cytokine-inducible SH2-containing protein [K04701]
- SOCS1 (111558242): suppressor of cytokine signaling 1 [K04694]
- SOCS2 (101080980): suppressor of cytokine signaling 2 [K04695]
- SOCS3 (101081846): suppressor of cytokine signaling 3 [K04696]
- SOCS4 (101080974): suppressor of cytokine signaling 4 [K04697]
- SOCS5 (101080522): suppressor of cytokine signaling 5 [K04698]
- SOCS6 (109493506): suppressor of cytokine signaling 6 [K04699]
- SOCS7 (101098835): suppressor of cytokine signaling 7 isoform X1 [K04699]
- BCL2 (493934): apoptosis regulator Bcl-2 [K02161]
- MCL1 (493970): induced myeloid leukemia cell differentiation protein Mcl-1 homolog [K02539]
- BCL2L1 (493701): bcl-2-like protein 1 [K04570]
- PIM1 (493888): serine/threonine-protein kinase pim-1 [K04702; EC 2.7.11.1]
- MYC (100379628): myc proto-oncogene protein [K04377]
- CCND1 (100037407): G1/S-specific cyclin-D1 [K04503]
- CCND2 (101090950): G1/S-specific cyclin-D2 [K10151]
- CCND3 (101101311): G1/S-specific cyclin-D3 isoform X1 [K10152]
- CDKN1A (493943): cyclin-dependent kinase inhibitor 1 [K06625]
- AOX2 (101085487): aldehyde oxidase [K00157; EC 1.2.3.1]
- GFAP (101081938): glial fibrillary acidic protein isoform X2 [K05640]
- STAM (101092504): signal transducing adapter molecule 1 [K04705]
- STAM2 (101080562): signal transducing adapter molecule 2 isoform X1 [K04705]
- PTPN2 (101095923): tyrosine-protein phosphatase non-receptor type 2 isoform X3 [K18026; EC 3.1.3.48]
- PTPN6 (101087073): tyrosine-protein phosphatase non-receptor type 6 isoform X2 [K05697; EC 3.1.3.48]
- IRF9 (101100970): interferon regulatory factor 9 isoform X1 [K04693]
- EP300 (101088344): histone acetyltransferase p300 [K04498; EC 2.3.1.48]
- CREBBP (101094471): CREB-binding protein isoform X1 [K04498; EC 2.3.1.48]
- PIAS1 (101100474): E3 SUMO-protein ligase PIAS1 isoform X1 [K04706; EC 2.3.2.-]
- PIAS2 (101081835): LOW QUALITY PROTEIN: E3 SUMO-protein ligase PIAS2 [K16063; EC 2.3.2.-]
- PIAS3 (101097748): E3 SUMO-protein ligase PIAS3 isoform X2 [K16064; EC 2.3.2.-]
- PIAS4 (101100031): E3 SUMO-protein ligase PIAS4 isoform X1 [K16065; EC 2.3.2.27]
- FHL1 (101098207): four and a half LIM domains protein 1 isoform X3 [K14365]
- PTPN11 (101085500): tyrosine-protein phosphatase non-receptor type 11 isoform X1 [K07293; EC 3.1.3.48]
- GRB2 (101099916): growth factor receptor-bound protein 2 isoform X1 [K04364]
- SOS1 (101098862): son of sevenless homolog 1 isoform X1 [K03099]
- SOS2 (101088847): LOW QUALITY PROTEIN: son of sevenless homolog 2 [K03099]
- HRAS (751103): GTPase HRas isoform X1 [K02833]
- RAF1 (101096047): RAF proto-oncogene serine/threonine-protein kinase isoform X2 [K04366; EC 2.7.11.1]
- PIK3CD (101094274): phosphatidylinositol 4,5-bisphosphate 3-kinase catalytic subunit delta isoform isoform X1 [K00922; EC 2.7.1.153]
- PIK3CB (101091892): LOW QUALITY PROTEIN: phosphatidylinositol 4,5-bisphosphate 3-kinase catalytic subunit beta isoform [K00922; EC 2.7.1.153]
- PIK3CA (101097413): phosphatidylinositol 4,5-bisphosphate 3-kinase catalytic subunit alpha isoform [K00922; EC 2.7.1.153]
- PIK3R1 (100271864): phosphatidylinositol 3-kinase regulatory subunit alpha isoform X3 [K02649]
- PIK3R3 (101093286): phosphatidylinositol 3-kinase regulatory subunit gamma isoform X1 [K02649]
- PIK3R2 (101093586): phosphatidylinositol 3-kinase regulatory subunit beta [K02649]
- AKT1 (101087931): RAC-alpha serine/threonine-protein kinase [K04456; EC 2.7.11.1]
- AKT3 (101092818): RAC-gamma serine/threonine-protein kinase isoform X2 [K04456; EC 2.7.11.1]
- AKT2 (100499544): RAC-beta serine/threonine-protein kinase isoform X1 [K04456; EC 2.7.11.1]
- MTOR (101098152): serine/threonine-protein kinase mTOR isoform X1 [K07203; EC 2.7.11.1]

[Related pathways]
- MAPK signaling pathway; Cytokine-cytokine receptor interaction; Cell cycle; Ubiquitin mediated proteolysis; PI3K-Akt signaling pathway; Apoptosis

[References]
- Harrison DA. The Jak/STAT pathway. Cold Spring Harb Perspect Biol 4:a011205 (2012) doi:10.1101/cshperspect.a011205
- Kiu H and Nicholson SE. Biology and significance of the JAK/STAT signalling pathways. Growth Factors 30:88-106 (2012) doi:10.3109/08977194.2012.660936
- Hervas-Stubbs S et al. Direct effects of type I interferons on cells of the immune system. Clin Cancer Res 17:2619-27 (2011) doi:10.1158/1078-0432.CCR-10-1114
- Fish EN and Platanias LC. Interferon receptor signaling in malignancy: a network of cellular pathways defining biological outcomes. Mol Cancer Res 12:1691-703 (2014) doi:10.1158/1541-7786.MCR-14-0450
- Ivanenkov YA et al. Small molecule inhibitors of NF-kB and JAK/STAT signal transduction pathways as promising anti-inflammatory therapeutics. Mini Rev Med Chem 11:55-78 (2011) doi:10.2174/138955711793564079
- O'Shea JJ et al. The JAK-STAT pathway: impact on human disease and therapeutic intervention. Annu Rev Med 66:311-28 (2015) doi:10.1146/annurev-med-051113-024537
- Zoranovic T et al. Regulation of proliferation, cell competition, and cellular growth by the Drosophila JAK-STAT pathway. JAKSTAT 2:e25408 (2013) doi:10.4161/jkst.25408
- Ungureanu D and Silvennoinen O. SLIM trims STATs: ubiquitin E3 ligases provide insights for specificity in the regulation of cytokine signaling. Sci STKE 2005:pe49 (2005) doi:10.1126/stke.3042005pe49
- Richard AJ and Stephens JM. The role of JAK-STAT signaling in adipose tissue function. Biochim Biophys Acta 1842:431-9 (2014) doi:10.1016/j.bbadis.2013.05.030
- Sun Y et al. STAT3 represents a molecular switch possibly inducing astroglial instead of oligodendroglial differentiation of oligodendroglial progenitor cells in Theiler's murine encephalomyelitis. Neuropathol Appl Neurobiol 41:347-70 (2015) doi:10.1111/nan.12133
- Hirano T et al. Roles of STAT3 in mediating the cell growth, differentiation and survival signals relayed through the IL-6 family of cytokine receptors. Oncogene 19:2548-56 (2000) doi:10.1038/sj.onc.1203551
- Rane SG and Reddy EP. Janus kinases: components of multiple signaling pathways. Oncogene 19:5662-79 (2000) doi:10.1038/sj.onc.1203925
- Heim MH. The Jak-STAT pathway: specific signal transduction from the cell membrane to the nucleus. Eur J Clin Invest 26:1-12 (1996) PMID:8682149
- Morris R et al. The molecular details of cytokine signaling via the JAK/STAT pathway. Protein Sci 27:1984-2009 (2018) doi:10.1002/pro.3519
- Tzeng HT et al. Targeting the JAK-STAT pathway in autoimmune diseases and cancers: A focus on molecular mechanisms and therapeutic potential. Biochem Pharmacol 193:114760 (2021) doi:10.1016/j.bcp.2021.114760
- Salas A et al. JAK-STAT pathway targeting for the treatment of inflammatory bowel disease. Nat Rev Gastroenterol Hepatol 17:323-337 (2020) doi:10.1038/s41575-020-0273-0
